RNA biosynthesis > RNA polymerase II-dependent transcription > transcription co-activation > TAF module shared with SAGA/TFIId complexes > component TAF9
Cenchrus purpureus, MapMan bin assignment (PLAZA 5.0)

Identifier: 15.3.4.1.3
Parent bin: RNA biosynthesis > RNA polymerase II-dependent transcription > transcription co-activation > TAF module shared with SAGA/TFIId complexes

Genes assigned to this bin (3):
- GWHGAORA056290
- GWHGAORA027870
- GWHGAORA064015
